Lipoic acid metabolism - Crateriforma spongiae
KEGG pathway cspn00785
Organism: Crateriforma spongiae (Prokaryotes > Bacteria > Planctomycetota > Crateriforma)
The steps and any description are KEGG's general ones. This genome's genes are matched to them by orthology.
Only part of this genome's gene assignments is listed here.
Class: Metabolism > Metabolism of cofactors and vitamins

Glycine cleavage system (module M00621, partly present):
Step 1: Glycine + Lipoylprotein => [Protein]-S8-aminomethyldihydrolipoyllysine + CO2. Reaction R03425.
Step 2: [Protein]-S8-aminomethyldihydrolipoyllysine + Tetrahydrofolate <=> Dihydrolipoylprotein + 5,10-Methylenetetrahydrofolate + Ammonia (R04125, EC 2.1.2.10). Catalysed by glycine cleavage system T protein (aminomethyltransferase): gcvT (ACLV6H_10850).
Step 3: Dihydrolipoylprotein <=> Lipoylprotein. Dihydrolipoylprotein + NAD+ <=> Lipoylprotein + NADH + H+ (R03815, EC 1.8.1.4). Catalysed by dihydrolipoyl dehydrogenase: lpdA (ACLV6H_04150), lpdA (ACLV6H_24385).
Step 4: From the substrate of step 2: Glycine + Tetrahydrofolate => Ammonia + 5,10-Methylenetetrahydrofolate. Glycine + Tetrahydrofolate + NAD+ <=> 5,10-Methylenetetrahydrofolate + Ammonia + CO2 + NADH + H+ (R01221, EC 1.4.1.27). Catalysed by dihydrolipoyl dehydrogenase: lpdA; glycine cleavage system T protein (aminomethyltransferase): gcvT.

Lipoic acid biosynthesis, plants and bacteria, octanoyl-ACP => dihydrolipoyl-E2/H (module M00881, partly present):
Step 1: Octanoyl-[acp] => [Lipoyl-carrier protein E2]-N6-octanoyl-L-lysine. Reaction R12427.
Step 2: [Lipoyl-carrier protein E2]-N6-octanoyl-L-lysine => Enzyme N6-(dihydrolipoyl)lysine. [Lipoyl-carrier protein E2]-N6-octanoyl-L-lysine + [Fe-S] cluster scaffold protein carrying a [4Fe-4S]2+ cluster + 2 S-Adenosyl-L-methionine + 2 Reduced [2Fe-2S] ferredoxin + 8 H+ <=> Enzyme N6-(dihydrolipoyl)lysine + [Fe-S] cluster scaffold protein + 2 Hydrogen sulfide + 4 Fe2+ + 2 L-Methionine + 2 5'-Deoxyadenosine + 2 Oxidized [2Fe-2S] ferredoxin (R12423, EC 2.8.1.8). Catalysed by lipoyl synthase: lipA (ACLV6H_10935).
Step 3: From the substrate of step 1: Octanoyl-[acp] => [Glycine cleavage system H]-N6-octanoyl-L-lysine. Reaction R12428.
Step 4: [Glycine cleavage system H]-N6-octanoyl-L-lysine => Dihydrolipoylprotein. [Glycine cleavage system H]-N6-octanoyl-L-lysine + [Fe-S] cluster scaffold protein carrying a [4Fe-4S]2+ cluster + 2 S-Adenosyl-L-methionine + 2 Reduced [2Fe-2S] ferredoxin + 8 H+ <=> Dihydrolipoylprotein + [Fe-S] cluster scaffold protein + 2 Hydrogen sulfide + 4 Fe2+ + 2 L-Methionine + 2 5'-Deoxyadenosine + 2 Oxidized [2Fe-2S] ferredoxin (R12424, EC 2.8.1.8). Catalysed by lipoyl synthase: lipA.

Further reactions:
  Pyruvate + Thiamin diphosphate => 2-(alpha-Hydroxyethyl)thiamine diphosphate. Pyruvate + Thiamin diphosphate <=> 2-(alpha-Hydroxyethyl)thiamine diphosphate + CO2 (R00014, EC 1.2.4.1). Catalysed by pyruvate dehydrogenase E1 component: aceE (ACLV6H_22530).
  2-(alpha-Hydroxyethyl)thiamine diphosphate + Enzyme N6-(lipoyl)lysine <=> [Dihydrolipoyllysine-residue acetyltransferase] S-acetyldihydrolipoyllysine + Thiamin diphosphate (R03270, EC 1.2.4.1). Catalysed by pyruvate dehydrogenase E1 component: aceE.
  Enzyme N6-(dihydrolipoyl)lysine <=> Enzyme N6-(lipoyl)lysine. Enzyme N6-(dihydrolipoyl)lysine + NAD+ <=> Enzyme N6-(lipoyl)lysine + NADH + H+ (R07618, EC 1.8.1.4). Catalysed by dihydrolipoyl dehydrogenase: lpdA.
  [Dihydrolipoyllysine-residue succinyltransferase] S-glutaryldihydrolipoyllysine => Enzyme N6-(dihydrolipoyl)lysine + Glutaryl-CoA. Glutaryl-CoA + Enzyme N6-(dihydrolipoyl)lysine <=> CoA + [Dihydrolipoyllysine-residue succinyltransferase] S-glutaryldihydrolipoyllysine (R02571, EC 2.3.1.61). Catalysed by 2-oxoglutarate dehydrogenase E2 component (dihydrolipoamide succinyltransferase): odhB (ACLV6H_25015).
  [Dihydrolipoyllysine-residue succinyltransferase] S-succinyldihydrolipoyllysine => Succinyl-CoA + Enzyme N6-(dihydrolipoyl)lysine. Succinyl-CoA + Enzyme N6-(dihydrolipoyl)lysine <=> CoA + [Dihydrolipoyllysine-residue succinyltransferase] S-succinyldihydrolipoyllysine (R02570, EC 2.3.1.61). Catalysed by 2-oxoglutarate dehydrogenase E2 component (dihydrolipoamide succinyltransferase): odhB.
